A KEGG organism pathway
Organism: Glaciimonas sp. PAMC28666 (Prokaryotes > Bacteria > Betaproteobacteria > Glaciimonas)
Derived from the reference map by orthology, which does not show that the pathway is active here.

[Reactions]
- Anthraniloyl-CoA => 2-Amino-5-oxocyclohex-1-enecarbonyl-CoA. Anthraniloyl-CoA + Oxygen + 2 NADH + 2 H+ <=> 2-Amino-5-oxocyclohex-1-enecarbonyl-CoA + H2O + 2 NAD+ (R03998, EC 1.14.13.40). Catalysed by anthraniloyl-CoA monooxygenase: JQN73_16675.
- Anthraniloyl-CoA => 2-Amino-5-oxocyclohex-1-enecarbonyl-CoA. Anthraniloyl-CoA + Oxygen + 2 NADPH + 2 H+ <=> 2-Amino-5-oxocyclohex-1-enecarbonyl-CoA + H2O + 2 NADP+ (R03999, EC 1.14.13.40). Catalysed by anthraniloyl-CoA monooxygenase: JQN73_16675.
- Vanillate => 3,4-Dihydroxybenzoate. Vanillate + Oxygen + NADH + H+ <=> 3,4-Dihydroxybenzoate + NAD+ + H2O + Formaldehyde (R05274, EC 1.14.13.82). Catalysed by vanillate monooxygenase: JQN73_01740; vanillate monooxygenase ferredoxin subunit: JQN73_01735, JQN73_16605.
- 4-Hydroxybenzaldehyde => 4-Hydroxybenzoate. 4-Hydroxybenzaldehyde + NAD+ + H2O <=> 4-Hydroxybenzoate + NADH + H+ (R01293, EC 1.2.1.28). Catalysed by benzaldehyde dehydrogenase (NAD): JQN73_16160.
- (S)-4-Hydroxymandelate => 4-Hydroxyphenylglyoxylate. (S)-4-Hydroxymandelate + Acceptor <=> 4-Hydroxyphenylglyoxylate + Reduced acceptor (R04160, EC 1.1.99.31). Catalysed by (S)-mandelate dehydrogenase: JQN73_20910.
- (S)-Mandelate => alpha-Oxo-benzeneacetic acid. (S)-Mandelate + FMN <=> alpha-Oxo-benzeneacetic acid + Reduced FMN (R07664, EC 1.1.99.31). Catalysed by (S)-mandelate dehydrogenase: JQN73_20910.
- Benzaldehyde => Benzoate. Benzaldehyde + NAD+ + H2O <=> Benzoate + NADH + H+ (R01419, EC 1.2.1.28). Catalysed by benzaldehyde dehydrogenase (NAD): JQN73_16160.
- Phenol => 4-Hydroxybenzoate. 4-Hydroxybenzoate <=> Phenol + CO2 (R01238, EC 4.1.1.61). Catalysed by flavin prenyltransferase: JQN73_10585.
- Crotonoyl-CoA => (S)-3-Hydroxybutanoyl-CoA. (S)-3-Hydroxybutanoyl-CoA <=> Crotonoyl-CoA + H2O (R03026, EC 4.2.1.17). Catalysed by enoyl-CoA hydratase: JQN73_11845.
- 5-Carboxyvanillic acid => Vanillate. 5-Carboxyvanillic acid <=> Vanillate + CO2 (R09278). Catalysed by 5-carboxyvanillate decarboxylase: JQN73_16530.
- 3-Hydroxyaminophenol <=> Aminohydroquinone (R06988, EC 5.4.4.3). Catalysed by 3-(hydroxyamino)phenol mutase: glnA (JQN73_04570).
- 3-Hydroxyaminophenol <=> 4-Aminocatechol (R09284, EC 5.4.4.3). Catalysed by 3-(hydroxyamino)phenol mutase: glnA.

[Compounds on the reference map, across all species]
Catechol; Anthranilate; Phenol; 4-Hydroxybenzoate; Benzoate; 2,3-Dihydroxybenzoate; 3,4-Dihydroxybenzoate; Benzaldehyde; Aniline; p-Benzoquinone; Benzoyl-CoA; Hydroquinone; 4-Aminobenzoate; 3-Hydroxyanthranilate; 4-Hydroxybenzaldehyde; 4-Hydroxy-3-methoxy-benzaldehyde; 4-Nitrophenol; Crotonoyl-CoA; 1,2,3-Trihydroxybenzene; (S)-3-Hydroxybutanoyl-CoA; Gallate; o-Methoxyphenol; (R)-Mandelate; (S)-Mandelate; 2-Aminophenol; alpha-Oxo-benzeneacetic acid; Phloroglucinol; 2-Maleylacetate; 4-Nitrocatechol; Anthraniloyl-CoA; 4-Hydroxyaniline; Hydroxylaminobenzene; Phenolic phosphate; Benzene-1,2,4-triol; 4-Hydroxybenzoyl-CoA; (S)-4-Hydroxymandelate; 4-Nitrophenyl phosphate; 4-Hydroxyphenylglyoxylate; 2-Pyrone-4,6-dicarboxylate; 2-Aminomuconate semialdehyde; (1E)-4-Oxobut-1-ene-1,2,4-tricarboxylate; 4-Carboxy-2-hydroxymuconate semialdehyde; 2-Amino-5-oxocyclohex-1-enecarbonyl-CoA; 3-O-Methylgallate; Benzoyl phosphate; Vanillyl alcohol; 4-Aminobenzenesulfonate; Terephthalate; Parathion; Aminoparathion; Paraoxon; Diethylthiophosphoric acid; Diethylphosphoric acid; Vanillate; 4-Carboxy-4'-sulfoazobenzene; 4-Sulfocatechol; 3-Sulfomuconate; 4-Sulfolactone; Dihydrophloroglucinol; Nitrobenzene; Nitrosobenzene; 2-Hydroxy-1,4-benzoquinone; (R)-Mandelamide; 1,4-Cyclohexanedione; Benzonitrile; Benzamide; Syringic acid; 3-Nitrophenol; 3-Hydroxyaminophenol; Aminohydroquinone; Phenylboronic acid; o-Nitrobenzoate; o-Hydroxylaminobenzoate; Cyclopropanecarboxylate; Cyclopropanecarboxyl-CoA; 3-Hydroxy-5-oxohexanoate; 3-Hydroxy-5-oxohexanoyl-CoA; Thiobenzamide; Thiobenzamide S-oxide; Thiobenzamide S,S-dioxide; 5-Carboxyvanillic acid; 4-Carboxy-2-hydroxy-6-methoxy-6-oxohexa-2,4-dienoate; 5,5'-Dehydrodivanillate; 2,2',3-Trihydroxy-3'-methoxy-5,5'-dicarboxybiphenyl; 4-[2-(5-Carboxy-2-hydroxy-3-methoxyphenyl)-2-oxoethylidene]-2-hydroxy-2-pentenedioate; 4-Aminocatechol

Name of this pathway: Aminobenzoate degradation - Glaciimonas sp. PAMC28666
KEGG pathway glc00627
Class: Metabolism > Xenobiotics biodegradation and metabolism

[Related pathways]
- Chlorocyclohexane and chlorobenzene degradation; Benzoate degradation; Tryptophan metabolism
